A KEGG organism pathway
Organism: Pseudomonas kielensis (Prokaryotes > Bacteria > other Gammaproteobacteria > Pseudomonas)
Derived from the reference map by orthology, which does not show that the pathway is active here.

Reaction sequence 1:
(1) D-Glucose 1-phosphate => dTDP-glucose. dTTP + D-Glucose 1-phosphate <=> Diphosphate + dTDP-glucose (R02328, EC 2.7.7.24). Catalysed by glucose-1-phosphate thymidylyltransferase: rfbA (Q1W70_17940).
(2) dTDP-glucose => dTDP-4-oxo-6-deoxy-D-glucose. dTDP-glucose <=> dTDP-4-oxo-6-deoxy-D-glucose + H2O (R06513, EC 4.2.1.46). Catalysed by dTDP-glucose 4,6-dehydratase: Q1W70_07730, rfbB (Q1W70_17930).
(3) dTDP-4-oxo-6-deoxy-D-glucose <=> dTDP-4-dehydro-beta-L-rhamnose (R06514, EC 5.1.3.13). Catalysed by dTDP-4-dehydrorhamnose 3,5-epimerase: rfbC (Q1W70_18050).
(4) dTDP-4-dehydro-beta-L-rhamnose => dTDP-L-rhamnose. dTDP-L-rhamnose + NADP+ <=> dTDP-4-dehydro-beta-L-rhamnose + NADPH + H+ (R02777, EC 1.1.1.133). Catalysed by dTDP-4-dehydrorhamnose reductase: Q1W70_13365, rfbD (Q1W70_17935).

The pathway described above: Polyketide sugar unit biosynthesis - Pseudomonas kielensis
KEGG pathway pkj00523
Class: Metabolism > Metabolism of terpenoids and polyketides

Modules complete in this genome:
- dTDP-L-Rha biosynthesis, Glc-1P => dTDP-L-Rha (M00793)
